Organism: Brassica rapa
Source: MapMan bin assignment (PLAZA 5.0)

Indole-3-acetic acid-amido synthetase (7):
BraA01t00154Z BraA01t01794Z BraA02t06093Z BraA03t10753Z BraA03t14785Z BraA09t36709Z BraA09t41097Z

Indole-3-acetic acid carboxyl methyltransferase (2):
BraA01t04218Z, BraA05t22627Z

SAM dependent carboxyl methyltransferase (1):
BraA10t43346Z

Indole-3-acetic acid dioxygenase (5):
BraA06t24196Z, BraA06t24198Z, BraA08t35127Z, BraA09t41609Z, BraA09t41610Z

MapMan bin: Phytohormone action > auxin > conjugation and degradation
Identifier: 11.2.3
Parent bin: Phytohormone action > auxin
Child terms with annotated genes: Phytohormone action > auxin > conjugation and degradation > indole-3-acetic acid-amido synthetase (7); Phytohormone action > auxin > conjugation and degradation > indole-3-acetic acid carboxyl methyltransferase (MES17) (2); Phytohormone action > auxin > conjugation and degradation > SAM dependent carboxyl methyltransferase (IAMT1) (1); Phytohormone action > auxin > conjugation and degradation > indole-3-acetic acid dioxygenase (5)
